A KEGG organism pathway
Organism: Aeromicrobium yanjiei (Prokaryotes > Bacteria > Actinomycetota > Aeromicrobium)
The steps and any description are KEGG's general ones. This genome's genes are matched to them by orthology.

## Reaction sequence 1
1) Tetrahydrofolate <=> 5,10-Methylenetetrahydrofolate. 5,10-Methylenetetrahydrofolate + Glycine + H2O <=> Tetrahydrofolate + L-Serine (R00945, EC 2.1.2.1). Catalysed by glycine hydroxymethyltransferase: GEV26_00350.
2) 5,10-Methylenetetrahydrofolate <=> 5,10-Methenyltetrahydrofolate. 5,10-Methylenetetrahydrofolate + NADP+ <=> 5,10-Methenyltetrahydrofolate + NADPH (R01220, EC 1.5.1.5). Catalysed by methylenetetrahydrofolate dehydrogenase (NADP+) / methenyltetrahydrofolate cyclohydrolase: GEV26_14455.
3) 5,10-Methenyltetrahydrofolate <=> 10-Formyltetrahydrofolate. 5,10-Methenyltetrahydrofolate + H2O <=> 10-Formyltetrahydrofolate + H+ (R01655, EC 3.5.4.9). Catalysed by methylenetetrahydrofolate dehydrogenase (NADP+) / methenyltetrahydrofolate cyclohydrolase: GEV26_14455.
4) 10-Formyltetrahydrofolate <=> Tetrahydrofolate. Tetrahydrofolate + Formate + ATP <=> ADP + Orthophosphate + 10-Formyltetrahydrofolate (R00943, EC 6.3.4.3). Catalysed by formate--tetrahydrofolate ligase: GEV26_07585.

## Further reactions
5-Methyltetrahydrofolate <=> Tetrahydrofolate. 5-Methyltetrahydrofolate + L-Homocysteine <=> Tetrahydrofolate + L-Methionine (R00946, EC 2.1.1.13). Catalysed by 5-methyltetrahydrofolate--homocysteine methyltransferase: GEV26_13495, metH (GEV26_08655).
Tetrahydrofolate <=> 5,10-Methylenetetrahydrofolate. [Protein]-S8-aminomethyldihydrolipoyllysine + Tetrahydrofolate <=> Dihydrolipoylprotein + 5,10-Methylenetetrahydrofolate + Ammonia (R04125, EC 2.1.2.10). Catalysed by glycine cleavage system T protein (aminomethyltransferase): gcvT (GEV26_06640).
5,10-Methylenetetrahydrofolate <=> Dihydrofolate. dUMP + 5,10-Methylenetetrahydrofolate <=> Dihydrofolate + dTMP (R02101, EC 2.1.1.45). Catalysed by thymidylate synthase: GEV26_11380.
Dihydrofolate <=> Tetrahydrofolate. Tetrahydrofolate + NAD+ <=> Dihydrofolate + NADH + H+ (R00936, EC 1.5.1.3). Catalysed by dihydrofolate reductase: GEV26_11375.
Dihydrofolate <=> Tetrahydrofolate. Tetrahydrofolate + NADP+ <=> Dihydrofolate + NADPH + H+ (R00939, EC 1.5.1.3). Catalysed by dihydrofolate reductase: GEV26_11375.
5,10-Methylenetetrahydrofolate => 5-Methyltetrahydrofolate. 5-Methyltetrahydrofolate + NAD+ <=> 5,10-Methylenetetrahydrofolate + NADH + H+ (R07168, EC 1.5.1.54). Catalysed by methylenetetrahydrofolate reductase (NADH): metF (GEV26_06830), GEV26_13480.
5,10-Methenyltetrahydrofolate => Folinic acid. Folinic acid <=> 5,10-Methenyltetrahydrofolate + H2O (R02300, EC 2.1.2.10). Catalysed by glycine cleavage system T protein (aminomethyltransferase): gcvT.
Folinic acid => 5,10-Methenyltetrahydrofolate. ATP + Folinic acid + H+ <=> ADP + Orthophosphate + 5,10-Methenyltetrahydrofolate (R02301, EC 6.3.3.2). Catalysed by 5-formyltetrahydrofolate cyclo-ligase: GEV26_14070.
5,10-Methenyltetrahydrofolate => Tetrahydrofolate. 5'-Phosphoribosylglycinamide + 5,10-Methenyltetrahydrofolate + H2O <=> 5'-Phosphoribosyl-N-formylglycinamide + Tetrahydrofolate (R04326, EC 2.1.2.2). Catalysed by phosphoribosylglycinamide formyltransferase 1: GEV26_14480.
10-Formyltetrahydrofolate => Tetrahydrofolate. 10-Formyltetrahydrofolate + H2O <=> Formate + Tetrahydrofolate (R00944, EC 3.5.1.10). Catalysed by formyltetrahydrofolate deformylase: purU (GEV26_03185), purU (GEV26_13515).
10-Formyltetrahydrofolate => Tetrahydrofolate. L-Methionyl-tRNA + 10-Formyltetrahydrofolate <=> Tetrahydrofolate + N-Formylmethionyl-tRNA (R03940, EC 2.1.2.9). Catalysed by methionyl-tRNA formyltransferase: GEV26_10090.
10-Formyltetrahydrofolate <=> Tetrahydrofolate. 10-Formyltetrahydrofolate + 5'-Phosphoribosylglycinamide <=> Tetrahydrofolate + 5'-Phosphoribosyl-N-formylglycinamide (R04325, EC 2.1.2.2). Catalysed by phosphoribosylglycinamide formyltransferase 1: GEV26_14480.
10-Formyltetrahydrofolate <=> Tetrahydrofolate. 10-Formyltetrahydrofolate + 1-(5'-Phosphoribosyl)-5-amino-4-imidazolecarboxamide <=> Tetrahydrofolate + 1-(5'-Phosphoribosyl)-5-formamido-4-imidazolecarboxamide (R04560, EC 2.1.2.3). Catalysed by phosphoribosylaminoimidazolecarboxamide formyltransferase / IMP cyclohydrolase: purH (GEV26_14475).
Folate => Tetrahydrofolate. Tetrahydrofolate + 2 NAD+ <=> Folate + 2 NADH + 2 H+ (R00937, EC 1.5.1.3). Catalysed by dihydrofolate reductase: GEV26_11375.
Folate => Tetrahydrofolate. Tetrahydrofolate + 2 NADP+ <=> Folate + 2 NADPH + 2 H+ (R00940, EC 1.5.1.3). Catalysed by dihydrofolate reductase: GEV26_11375.
Folate <=> Dihydrofolate. Dihydrofolate + NAD+ <=> Folate + NADH + H+ (R02235, EC 1.5.1.3). Catalysed by dihydrofolate reductase: GEV26_11375.
Folate <=> Dihydrofolate. Dihydrofolate + NADP+ <=> Folate + NADPH + H+ (R02236, EC 1.5.1.3). Catalysed by dihydrofolate reductase: GEV26_11375.

This pathway is One carbon pool by folate - Aeromicrobium yanjiei.
KEGG pathway aef00670
Class: Metabolism > Metabolism of cofactors and vitamins

## Modules complete in this genome
Tetrahydrofolate biosynthesis, GTP => THF (M00126)
C1-unit interconversion, prokaryotes (M00140)
Betaine biosynthesis, choline => betaine (M00555)
Glycine cleavage system (M00621)
